Synthesis and degradation of ketone bodies in Mycobacterium simulans
Subsystem of 627089.4 (emmamglass/ProbioticsAndWomensHealth), a genome-scale metabolic model of Mycobacterium simulans. It holds 4 reactions and 6 genes.
The model file names no subsystems; reactions are grouped by the subsystem or pathway that their identifiers have in BiGG, VMH, KEGG or MetaCyc, so a group may be only a fragment of its pathway.
The model names genes by KEGG entries, such as acy:Anacy_5651. These are probably homologs, not this organism's own genes.

- Acetoacetate + H+ → Acetone + CO2 in the cytosol. Acetoacetate Carboxy-Lyase (Acetone-Forming) (EC 4.1.1.4), encoded by acy:Anacy_5651.
- H2O + Acetyl-CoA + Acetoacetyl-CoA → HMG-CoA + CoA + H+ in the cytosol. Hydroxymethylglutaryl Coa Synthase, Mitochondrial (EC 2.3.3.10, 4.1.3.5), encoded by dgi:Desgi_0468 or amyy:YIM_21935.
- HMG-CoA → Acetyl-CoA + Acetoacetate in the cytosol. Hydroxymethylglutaryl Coenzyme A Lyase (EC 4.1.3.4), encoded by mav:MAV_4025.
- Acetoacetate + Succinyl-CoA ⇌ Succinate + Acetoacetyl-CoA in the cytosol. Succinyl-Coa:Acetoacetate Coa-Transferase (EC 2.8.3.5), encoded by mtu:Rv2503c or mmae:MMARE11_37370.